Pathway: Carbapenem biosynthesis - Streptomyces carpaticus SCPM-O-B-9993
KEGG pathway scaf00332
Organism: Streptomyces carpaticus SCPM-O-B-9993 (Prokaryotes > Bacteria > Actinomycetota > Kitasatosporales)
Derived from the reference map by orthology, which does not show that the pathway is active here.
Only part of this genome's gene assignments is listed here.
Class: Metabolism > Biosynthesis of other secondary metabolites

Reactions
L-Glutamate => L-Glutamyl 5-phosphate. ATP + L-Glutamate <=> ADP + L-Glutamyl 5-phosphate (R00239, EC 2.7.2.11). Catalysed by glutamate 5-kinase: proB (N0X72_08895).
